TRNA-queuosine biosynthesis in Paenibacillus lycopersici

Class: tRNA modification. Proteins placed by automatic annotation (unreviewed entries).

Member: preQ1 synthase (EC 1.7.1.13). Genes: queF (GXP70_05665, A0A6C0FTZ7)
  7-aminomethyl-7-carbaguanine + 2 NADP(+) = 7-cyano-7-carbaguanine + 2 NADPH + 3 H(+) [RHEA:13409]
Member: tRNA-guanosine(34) preQ1 transglycosylase (EC 2.4.2.29). Genes: tgt (GXP70_20050, A0A6C0G8E7)
  7-aminomethyl-7-carbaguanine + guanosine(34) in tRNA = 7-aminomethyl-7-carbaguanosine(34) in tRNA + guanine [RHEA:24104]
Member: S-adenosylmethionine:tRNA ribosyltransferase-isomerase (EC 2.4.99.17). Genes: queA (GXP70_20055, A0A6C0G100)
  7-aminomethyl-7-carbaguanosine(34) in tRNA + S-adenosyl-L-methionine = epoxyqueuosine(34) in tRNA + adenine + L-methionine + 2 H(+) [RHEA:32155]
